Organism: Sphaerotilus hippei. Proteins placed by automatic annotation (unreviewed entries).

Member: glucose-1-phosphate adenylyltransferase (EC 2.7.7.27). Genes: glgC (C7444_103124, A0A318HE93)
  alpha-D-glucose 1-phosphate + ATP + H(+) = ADP-alpha-D-glucose + diphosphate [RHEA:12120]
Member: starch synthase (EC 2.4.1.21). Genes: glgA (C7444_103125, A0A318H3N1)
  [(1->4)-alpha-D-glucosyl](n) + ADP-alpha-D-glucose = [(1->4)-alpha-D-glucosyl](n+1) + ADP + H(+) [RHEA:18189]
Other members. Genes: glgB (C7444_103121, A0A318H3K9)

Pathway: glycogen biosynthesis (glycan biosynthesis) in Sphaerotilus hippei.
